EMBL GEMs Apibacter mensalis R 53146: Xylan Metabolism
Organism: Apibacter mensalis R 53146
4 reactions and 2 genes.
The model file names no subsystems; reactions are grouped by the subsystem or pathway that their identifiers have in BiGG, VMH, KEGG or MetaCyc, so a group may be only a fragment of its pathway.

- H2O + Xylan (4 backbone units, 1 glcur side chain) <-> D-Glucuronate + Xylotetraose in the cytosol. Alpha-glucuronidase, de-branching xylan, no gene assigned.
- 3 H2O + Xylotetraose <-> 4 D-Xylose in the cytosol. Exo-xylosidase, encoded by WP_055424919.1 or WP_055425479.1.
- 2 H2O + Xylotriose <-> 3 D-Xylose in the cytosol. Exo-xylosidase, encoded by WP_055424919.1 or WP_055425479.1.
- H2O + Xylobiose <-> 2 D-Xylose in the cytosol. Exo-xylosidase, encoded by WP_055424919.1 or WP_055425479.1.

Genes: WP_055424919.1, WP_055425479.1